Organism: Zea mays
Source: MapMan bin assignment (MapMan store resource 537)

Genes assigned to this bin (4):
- LOC542124 (single myb histone 6)
- LOC542683 (single myb histone 6)
- LOC100274000 (putative MYB-domain histone H1 family protein)
- LOC100273130 (putative MYB-domain histone H1 family protein)

MapMan bin: Chromatin organisation > post-translational histone modification > histone methylation > lysine methylation > class-I histone methyltransferase activities > PRC2 histone methylation complex > associated protein factors > PRC2-recruiting factor (TRB)
Identifier: 12.3.1.1.2.1.2.1
Parent bin: Chromatin organisation > post-translational histone modification > histone methylation > lysine methylation > class-I histone methyltransferase activities > PRC2 histone methylation complex > associated protein factors
